L-lysine degradation via saccharopine pathway in Deinococcus ficus

Class: Amino-acid degradation. Proteins placed by automatic annotation (unreviewed entries).

Sub-pathway: glutaryl-CoA from L-lysine
Step 6 of 6: dihydrolipoyllysine-residue succinyltransferase (EC 2.3.1.61). Genes: DFI_13055 (A0A221SYW3)
  N(6)-[(R)-dihydrolipoyl]-L-lysyl-[protein] + succinyl-CoA = N(6)-[(R)-S(8)-succinyldihydrolipoyl]-L-lysyl-[protein] + CoA [RHEA:15213]
